# Riboflavin metabolism - Staphylococcus felis
KEGG pathway sfq00740
Organism: Staphylococcus felis (Prokaryotes > Bacteria > Bacilli > Staphylococcus)
The steps and any description are KEGG's general ones. This genome's genes are matched to them by orthology.
Only part of this genome's gene assignments is listed here.
Class: Metabolism > Metabolism of cofactors and vitamins

[Riboflavin biosynthesis, plants and bacteria, GTP => riboflavin/FMN/FAD (module M00125, complete in this genome)]
1) GTP => 2,5-Diamino-6-(5-phospho-D-ribosylamino)pyrimidin-4(3H)-one. GTP + 4 H2O <=> Formate + 2,5-Diamino-6-(5-phospho-D-ribosylamino)pyrimidin-4(3H)-one + 2 Orthophosphate (R00425, EC 3.5.4.25). Catalysed by 3,4-dihydroxy 2-butanone 4-phosphate synthase / GTP cyclohydrolase II: C7J90_10365.
2) 2,5-Diamino-6-(5-phospho-D-ribosylamino)pyrimidin-4(3H)-one => 5-Amino-6-(5'-phosphoribosylamino)uracil. 2,5-Diamino-6-(5-phospho-D-ribosylamino)pyrimidin-4(3H)-one + H2O <=> 5-Amino-6-(5'-phosphoribosylamino)uracil + Ammonia (R03459, EC 3.5.4.26). Catalysed by diaminohydroxyphosphoribosylaminopyrimidine deaminase / 5-amino-6-(5-phosphoribosylamino)uracil reductase: ribD (C7J90_10375).
3) 5-Amino-6-(5'-phosphoribosylamino)uracil => 5-Amino-6-(5'-phospho-D-ribitylamino)uracil. 5-Amino-6-(5'-phospho-D-ribitylamino)uracil + NADP+ <=> 5-Amino-6-(5'-phosphoribosylamino)uracil + NADPH + H+ (R03458, EC 1.1.1.193). Catalysed by diaminohydroxyphosphoribosylaminopyrimidine deaminase / 5-amino-6-(5-phosphoribosylamino)uracil reductase: ribD.
4) 5-Amino-6-(5'-phospho-D-ribitylamino)uracil => 5-Amino-6-(1-D-ribitylamino)uracil. 5-Amino-6-(5'-phospho-D-ribitylamino)uracil + H2O <=> 5-Amino-6-(1-D-ribitylamino)uracil + Orthophosphate (R07280, EC 3.1.3.104). Catalysed by 5-amino-6-(5-phospho-D-ribitylamino)uracil phosphatase: C7J90_06610.
5) New starting compound: D-Ribulose 5-phosphate => L-3,4-Dihydroxybutan-2-one 4-phosphate. D-Ribulose 5-phosphate <=> L-3,4-Dihydroxybutan-2-one 4-phosphate + Formate (R07281, EC 4.1.99.12). Catalysed by 3,4-dihydroxy 2-butanone 4-phosphate synthase / GTP cyclohydrolase II: C7J90_10365.
6) 5-Amino-6-(1-D-ribitylamino)uracil + L-3,4-Dihydroxybutan-2-one 4-phosphate => 6,7-Dimethyl-8-(D-ribityl)lumazine. 5-Amino-6-(1-D-ribitylamino)uracil + L-3,4-Dihydroxybutan-2-one 4-phosphate <=> 6,7-Dimethyl-8-(D-ribityl)lumazine + 2 H2O + Orthophosphate (R04457, EC 2.5.1.78). Catalysed by 6,7-dimethyl-8-ribityllumazine synthase: C7J90_10360.
7) 6,7-Dimethyl-8-(D-ribityl)lumazine => Riboflavin. 2 6,7-Dimethyl-8-(D-ribityl)lumazine <=> Riboflavin + 5-Amino-6-(1-D-ribitylamino)uracil (R00066, EC 2.5.1.9). Catalysed by riboflavin synthase: C7J90_10370.
8) Riboflavin => FMN. ATP + Riboflavin <=> ADP + FMN (R00549, EC 2.7.1.26). Catalysed by riboflavin kinase / FMN adenylyltransferase: C7J90_08160.
9) FMN => FAD. ATP + FMN <=> Diphosphate + FAD (R00161, EC 2.7.7.2). Catalysed by riboflavin kinase / FMN adenylyltransferase: C7J90_08160.

[Further reactions]
FMN => Reduced FMN. Reduced FMN + NADP+ <=> FMN + NADPH + H+ (R05706, EC 1.5.1.38). Catalysed by FMN reductase (NADPH): C7J90_02630.
Dimethylallyl diphosphate => Dimethylallyl phosphate. Dimethylallyl diphosphate + H2O <=> Dimethylallyl phosphate + Orthophosphate (R12896, EC 3.6.1.-). Catalysed by ADP-ribose diphosphatase: C7J90_09075.
Prenol => Dimethylallyl phosphate. Prenol + ATP <=> Dimethylallyl phosphate + ADP (R12897, EC 2.7.1.-). Catalysed by hydroxyethylthiazole kinase: C7J90_00140.

[Modules complete in this genome]
Riboflavin biosynthesis, plants and bacteria, GTP => riboflavin/FMN/FAD (M00125)
